Chloroalkane and chloroalkene degradation - Mycobacterium branderi
KEGG pathway mbrd00625
Organism: Mycobacterium branderi (Prokaryotes > Bacteria > Actinomycetota > Mycobacterium)
Derived from the reference map by orthology, which does not show that the pathway is active here.
Class: Metabolism > Xenobiotics biodegradation and metabolism

[Reactions]
1,2-Dichloroethane => 2-Chloroethanol. 1,2-Dichloroethane + H2O <=> 2-Chloroethanol + Hydrochloric acid (R05284, EC 3.8.1.5). Catalysed by haloalkane dehalogenase: dhmA2 (MBRA_09570), MBRA_17930.
Chloroacetaldehyde => Chloroacetic acid. Chloroacetaldehyde + NAD+ + H2O <=> Chloroacetic acid + NADH + H+ (R05286, EC 1.2.1.3). Catalysed by aldehyde dehydrogenase (NAD+): MBRA_31390, MBRA_32880, MBRA_50400, MBRA_51760, MBRA_55620, MBRA_56760, MBRA_12920, MBRA_14200, MBRA_14700, MBRA_15520, aldA (MBRA_21640).
Chloroacetic acid => Glycolate. Chloroacetic acid + H2O <=> Glycolate + Hydrochloric acid (R05287, EC 3.8.1.2). Catalysed by 2-haloacid dehalogenase: MBRA_14340.
trans-1,3-Dichloropropene => trans-3-Chloro-2-propene-1-ol. trans-1,3-Dichloropropene + H2O <=> trans-3-Chloro-2-propene-1-ol + Hydrochloric acid (R05367, EC 3.8.1.5). Catalysed by haloalkane dehalogenase: dhmA2, MBRA_17930.
trans-3-Chloro-2-propene-1-ol => trans-3-Chloroallyl aldehyde. trans-3-Chloro-2-propene-1-ol + NAD+ <=> trans-3-Chloroallyl aldehyde + NADH + H+ (R05233, EC 1.1.1.1). Catalysed by alcohol dehydrogenase: MBRA_42040; S-(hydroxymethyl)glutathione dehydrogenase / alcohol dehydrogenase: MBRA_34280, MBRA_13480, adhB (MBRA_21570); alcohol dehydrogenase, propanol-preferring: adhA (MBRA_39240).
trans-3-Chloroallyl aldehyde => trans-3-Chloroacrylic acid. trans-3-Chloroallyl aldehyde + H2O <=> trans-3-Chloroacrylic acid + 2 H+ (R05237, EC 1.2.1.3). Catalysed by aldehyde dehydrogenase (NAD+): MBRA_31390, MBRA_32880, MBRA_50400, MBRA_51760, MBRA_55620, MBRA_56760, MBRA_12920, MBRA_14200, MBRA_14700, MBRA_15520, aldA.
cis-1,3-Dichloropropene => cis-3-Chloro-2-propene-1-ol. cis-1,3-Dichloropropene + H2O <=> cis-3-Chloro-2-propene-1-ol + Hydrochloric acid (R05368, EC 3.8.1.5). Catalysed by haloalkane dehalogenase: dhmA2, MBRA_17930.
cis-3-Chloro-2-propene-1-ol => cis-3-Chloroallyl aldehyde. cis-3-Chloro-2-propene-1-ol + NAD+ <=> cis-3-Chloroallyl aldehyde + NADH + H+ (R05234, EC 1.1.1.1). Catalysed by alcohol dehydrogenase: MBRA_42040; S-(hydroxymethyl)glutathione dehydrogenase / alcohol dehydrogenase: MBRA_34280, MBRA_13480, adhB; alcohol dehydrogenase, propanol-preferring: adhA.
cis-3-Chloroallyl aldehyde => cis-3-Chloroacrylic acid. cis-3-Chloroallyl aldehyde + H2O <=> cis-3-Chloroacrylic acid + 2 H+ (R05238, EC 1.2.1.3). Catalysed by aldehyde dehydrogenase (NAD+): MBRA_31390, MBRA_32880, MBRA_50400, MBRA_51760, MBRA_55620, MBRA_56760, MBRA_12920, MBRA_14200, MBRA_14700, MBRA_15520, aldA.
